Malonyl-CoA biosynthesis in Oleiharenicola lentus

Class: Lipid metabolism. Proteins placed by automatic annotation (unreviewed entries).

Sub-pathway: malonyl-CoA from acetyl-CoA
Step 1 of 1: biotin carboxylase (EC 6.3.4.14). Genes: accC (ESB00_15870, A0A4Q1C466)
  N(6)-biotinyl-L-lysyl-[protein] + hydrogencarbonate + ATP = N(6)-carboxybiotinyl-L-lysyl-[protein] + ADP + phosphate + H(+) [RHEA:13501]
Step 1 of 1: acetyl-CoA carboxytransferase (EC 2.1.3.15). Genes: accA (ESB00_13715, A0A4Q1C321), accD (ESB00_09320, A0A4V1M6N9)
  N(6)-carboxybiotinyl-L-lysyl-[protein] + acetyl-CoA = N(6)-biotinyl-L-lysyl-[protein] + malonyl-CoA [RHEA:54728]
